Hydrolases: acting on carbon-nitrogen bonds, other than peptide bonds (EC 3.5) in the metabolic network rhea_NEIMB of Neisseria meningitidis serogroup B (strain ATCC BAA-335 / MC58)

- L-glutamine + H2O <=> NH4(+) + L-glutamate [generic compartment 1]. Genes: NMB1849 or NMB0630 or NMB1554. EC 3.5.1.2, 6.3.4.2, 6.3.5.5
- succinyl-diaminopimelate desuccinylase: succinate + (2S,6S)-2,6-diaminopimelate <=> N-succinyl-(2S,6S)-2,6-diaminopimelate + H2O [generic compartment 1]. Genes: NMB1530. EC 3.5.1.18
- phosphoribosyl-AMP cyclohydrolase: 1-(5-phospho-beta-D-ribosyl)-5-[(5-phospho-beta-D-ribosylamino)methylideneamino]imidazole-4-carboxamide <=> 1-(5-phospho-beta-D-ribosyl)-5'-AMP + H2O [generic compartment 1]. Genes: NMB0627. EC 3.5.4.19
- dCTP deaminase: H(+) + dCTP + H2O <=> dUTP + NH4(+) [generic compartment 1]. Genes: NMB0849. EC 3.5.4.13
- peptide deformylase: N-terminal N-formyl-L-methionyl-[peptide] + H2O <=> N-terminal L-methionyl-[peptide] + formate [generic compartment 1]. Genes: NMB0110. EC 3.5.1.88
- IMP cyclohydrolase: IMP + H2O <=> 5-formamido-1-(5-phospho-D-ribosyl)imidazole-4-carboxamide [generic compartment 1]. Genes: NMB0983. EC 3.5.4.10, 2.1.2.3
- methenyltetrahydrofolate cyclohydrolase: (6R)-10-formyltetrahydrofolate + H(+) <=> (6R)-5,10-methenyltetrahydrofolate + H2O [generic compartment 1]. Genes: NMB2077. EC 3.5.4.9
- 5-oxoprolinase (ATP-hydrolyzing): ADP + H(+) + L-glutamate + phosphate <=> ATP + 5-oxo-L-proline + 2 H2O [generic compartment 1]. Genes: NMB0228. EC 3.5.2.9
- GTP cyclohydrolase II: GTP + 4 H2O <=> 2,5-diamino-6-hydroxy-4-(5-phosphoribosylamino)-pyrimidine + 3 H(+) + formate + 2 phosphate [generic compartment 1]. Genes: NMB1254. EC 3.5.4.25
- GTP cyclohydrolase I: GTP + H2O <=> 7,8-dihydroneopterin 3'-triphosphate + H(+) + formate [generic compartment 1]. Genes: NMB0803. EC 3.5.4.16
- UDP-3-O-acyl-N-acetylglucosamine deacetylase: a UDP-3-O-[(3R)-3-hydroxyacyl]-N-acetyl-alpha-D-glucosamine + H2O <=> acetate + a UDP-3-O-[(3R)-3-hydroxyacyl]-alpha-D-glucosamine [generic compartment 1]. Genes: NMB0017. EC 3.5.1.108
- agmatinase: urea + putrescine <=> agmatine + H2O [generic compartment 1]. Genes: NMB0469. EC 3.5.3.11
- dihydroorotase: (S)-dihydroorotate + H2O <=> N-carbamoyl-L-aspartate + H(+) [generic compartment 1]. Genes: NMB0682. EC 3.5.2.3
